Isopentenyl diphosphate biosynthesis via DXP pathway in Roseovarius tolerans

Class: Isoprenoid biosynthesis. Proteins placed by automatic annotation (unreviewed entries).

Sub-pathway: isopentenyl diphosphate from 1-deoxy-D-xylulose 5-phosphate
Step 1 of 6: 1-deoxy-D-xylulose-5-phosphate reductoisomerase (EC 1.1.1.267). Genes: dxr (ROTO_09550, A0A0L6CXJ5)
  2-C-methyl-D-erythritol 4-phosphate + NADP(+) = 1-deoxy-D-xylulose 5-phosphate + NADPH + H(+) [RHEA:13717]
Step 3 of 6: 4-(cytidine 5'-diphospho)-2-C-methyl-D-erythritol kinase (EC 2.7.1.148). Genes: ispE (ROTO_11500, A0A0L6CWY3)
  4-CDP-2-C-methyl-D-erythritol + ATP = 4-CDP-2-C-methyl-D-erythritol 2-phosphate + ADP + H(+) [RHEA:18437]
Step 4 of 6: 2-C-methyl-D-erythritol 2,4-cyclodiphosphate synthase (EC 4.6.1.12); 2-C-methyl-D-erythritol 4-phosphate cytidylyltransferase (EC 2.7.7.60). Genes: ispF (ROTO_06010, A0A0L6CZ44)
  4-CDP-2-C-methyl-D-erythritol 2-phosphate = 2-C-methyl-D-erythritol 2,4-cyclic diphosphate + CMP [RHEA:23864]
  2-C-methyl-D-erythritol 4-phosphate + CTP + H(+) = 4-CDP-2-C-methyl-D-erythritol + diphosphate [RHEA:13429]
Step 5 of 6: (E)-4-hydroxy-3-methylbut-2-enyl-diphosphate synthase (flavodoxin) (EC 1.17.7.3). Genes: ispG (ROTO_16260, A0A0L6CVT0)
  (2E)-4-hydroxy-3-methylbut-2-enyl diphosphate + oxidized [flavodoxin] + H2O + 2 H(+) = 2-C-methyl-D-erythritol 2,4-cyclic diphosphate + reduced [flavodoxin] [RHEA:43604]
Step 6 of 6: 4-hydroxy-3-methylbut-2-enyl diphosphate reductase (EC 1.17.7.4). Genes: ispH (ROTO_07260, A0A0L6CYU7)
  dimethylallyl diphosphate + 2 oxidized [2Fe-2S]-[ferredoxin] + H2O = (2E)-4-hydroxy-3-methylbut-2-enyl diphosphate + 2 reduced [2Fe-2S]-[ferredoxin] + 2 H(+) [RHEA:24825]
  isopentenyl diphosphate + 2 oxidized [2Fe-2S]-[ferredoxin] + H2O = (2E)-4-hydroxy-3-methylbut-2-enyl diphosphate + 2 reduced [2Fe-2S]-[ferredoxin] + 2 H(+) [RHEA:24488]
